A KEGG organism pathway
Organism: Ascidia mentula (solitary sea squirt)
Genes are placed on KEGG's reference pathway by orthology. The organism may not use every step.
Only part of this genome's gene assignments is listed here.

Reactions:
Acetate <=> Acetyl-CoA. ATP + Acetate + CoA <=> AMP + Diphosphate + Acetyl-CoA (R00235, EC 6.2.1.1). Catalysed by acetyl-CoA synthetase: LOC145893856 (145893856), LOC145903785 (145903785).
Glycerone => Glycerone phosphate. ATP + Glycerone <=> ADP + Glycerone phosphate (R01011, EC 2.7.1.29). Catalysed by triose/dihydroxyacetone kinase / FAD-AMP lyase (cyclizing): LOC145897045 (145897045).

This pathway is Methane metabolism - Ascidia mentula (solitary sea squirt).
KEGG pathway amen00680
Class: Metabolism > Energy metabolism

Methane is metabolized principally by methanotrophs and methanogens in the global carbon cycle. Methanotrophs consume methane as the only source of carbon, while methanogens produce methane as a metabolic byproduct. Methylotrophs, which are microorganisms that can obtain energy for growth by oxidizing one-carbon compounds, such as methanol and methane, are situated between methanotrophs and methanogens. Methanogens can obtain energy for growth by converting a limited number of substrates to methane under anaerobic conditions. Three types of methanogenic pathways are known: CO2 to methane, methanol to methane, and acetate to methane. Methanogens use 2-mercaptoethanesulfonate (CoM; coenzyme M) as the terminal methyl carrier in methanogenesis and have four enzymes for CoM biosynthesis. Coenzyme B-Coenzyme M heterodisulfide reductase (Hdr), requiring for the final reaction steps of methanogenic pathway, is divided into two types: cytoplasmic HdrABC in most methanogens and membrane-bound HdrED in Methanosarcina species. In methanotrophs and methyltrophs methane is oxidized to form formaldehyde, which is at the diverging point for further oxidation to CO2 for energy source and assimilation for biosynthesis. There are three pathways that convert formaldehyde to C2 or C3 compounds: serine pathway, ribulose monophosphate pathway, and xylulose monophosphate pathway. The first two pathways are found in prokaryotes and the third is found in yeast. As a special case of methylotrophs, various amines can be used as carbon sources in trimethylamine metabolism.
